Organism: Phototrophicus methaneseepsis. Proteins placed by automatic annotation (unreviewed entries).

Sub-pathway: deamido-NAD(+) from nicotinate D-ribonucleotide
Step 1 of 1: nicotinate-nucleotide adenylyltransferase (EC 2.7.7.18). Genes: nadD (G4Y79_17395, A0A7S8E6W4)
  nicotinate beta-D-ribonucleotide + ATP + H(+) = deamido-NAD(+) + diphosphate [RHEA:22860]

Sub-pathway: NAD(+) from deamido-NAD(+) (ammonia route)
Step 1 of 1: NAD(+) synthase (EC 6.3.1.5). Genes: nadE (G4Y79_22780, A0A7S8E8T5)
  deamido-NAD(+) + NH4(+) + ATP = AMP + diphosphate + NAD(+) + H(+) [RHEA:21188]

Pathway: NAD(+) biosynthesis (cofactor biosynthesis) in Phototrophicus methaneseepsis.
